Protein pupylation in Actinopolyspora xinjiangensis

Class: Protein modification. Proteins placed by automatic annotation (unreviewed entries).

Other members. Genes: pafA (SAMN04487905_112153, A0A1H0WIK8)
